Pyridoxal phosphate biosynthesis in Thiohalocapsa PB-PSB1

Genome GCA_016745215.1 (Gammaproteobacteria); 4 of 8 orthologous groups present.

- dxs, Deoxyxylulose-5-phosphate synthase (COG1154; EC 2.2.1.7): N838_12460 (QQO54041.1, 642 aa)
- pdxA, 4-hydroxy-L-threonine phosphate dehydrogenase PdxA (COG1995; EC 1.1.1.262): N838_07395 (QQO53212.1, 350 aa)
- pdxJ, Pyridoxine 5'-phosphate synthase PdxJ (COG0854; EC 2.6.99.2): N838_18460 (QQO55036.1, 252 aa)
- pdxH, Pyridoxine/pyridoxamine 5'-phosphate oxidase (COG0259; EC 1.4.3.5): N838_07705 (QQO53267.1, 222 aa)
Not found in this genome: PdxB (COG1052), pdxK (COG2240), SNZ1 (COG0214), SNZ2 (COG0311)
